Organism: Zea mays CML333
Source: MaizeGDB_E2P2_CML333 E2P2 pathway table (computationally predicted pathway/genome database)

Reaction steps:
1. UDP + a reduced thioredoxin => dUDP + an oxidized thioredoxin + H2O (EC 1.17.4.1)
   enzyme: ribonucleoside-diphosphate reductase, encoded by Zm00026ab078520, Zm00026ab274950, Zm00026ab283640, Zm00026ab378470, Zm00026ab382730, Zm00026ab416710
2. ATP + dUDP => ADP + dUTP (EC 2.7.4.6)
   no enzyme is linked to this step in the database
3. dUTP + H2O => H+ + dUMP + diphosphate (EC 3.6.1.23, 3.6.1.9)
   enzyme: dUTP diphosphatase, encoded by Zm00026ab052480
4. a 5,10-methylenetetrahydrofolate + dUMP => dTMP + a 7,8-dihydrofolate (EC 2.1.1.45)
   enzyme: thymidylate synthase, encoded by Zm00026ab112380, Zm00026ab171280, Zm00026ab181230
5. ATP + dTMP => ADP + dTDP (EC 2.7.4.12, 2.7.4.13, 2.7.4.9)
   no enzyme is linked to this step in the database
6. ATP + dTDP => ADP + dTTP (EC 2.7.4.6)
   enzyme: nucleoside-diphosphate kinase, encoded by Zm00026ab023580, Zm00026ab091420, Zm00026ab184020, Zm00026ab301030, Zm00026ab348810, Zm00026ab412610
7. H2O + CTP => H+ + phosphate + CDP (EC 3.6.1.15)
   enzyme: nucleoside-triphosphate phosphatase, encoded by Zm00026ab002480, Zm00026ab018370, Zm00026ab040680, Zm00026ab394300
8. CDP + a reduced thioredoxin => dCDP + an oxidized thioredoxin + H2O (EC 1.17.4.1)
   no enzyme is linked to this step in the database
9. ATP + dCDP => ADP + dCTP (EC 2.7.4.6)
   enzyme: nucleoside-diphosphate kinase, encoded by Zm00026ab023580, Zm00026ab091420, Zm00026ab184020, Zm00026ab301030, Zm00026ab348810, Zm00026ab412610

Genes (20): Zm00026ab078520, Zm00026ab274950, Zm00026ab283640, Zm00026ab378470, Zm00026ab382730, Zm00026ab416710, Zm00026ab052480, Zm00026ab112380, Zm00026ab171280, Zm00026ab181230, Zm00026ab023580, Zm00026ab091420, Zm00026ab184020, Zm00026ab301030, Zm00026ab348810, Zm00026ab412610, Zm00026ab002480, Zm00026ab018370, Zm00026ab040680, Zm00026ab394300

Pathway name: pyrimidine deoxyribonucleotides de novo biosynthesis I

Identifier: PWY-7184
Pathway class: Metabolic Clusters; Pyrimidine Deoxyribonucleotide De Novo Biosynthesis
Part of: superpathway of pyrimidine deoxyribonucleotides de novo biosynthesis (E. coli)
Evidence in the reference record: experimental

Summary (from the reference record of this pathway):
General Background Pyrimidine and purine nucleoside triphosphates are the activated precursors of DNA and RNA. The pyrimidine deoxyribonucleoside triphosphates dCTP and dTTP are incorporated into DNA while the ribonucleoside triphosphates CTP and UTP are incorporated into RNA. In addition, their diphosphates form activated derivatives of other molecules, such as UDP-α-D-glucose, CMP-3-deoxy-β-D-manno-octulosonate and dTDP-α-D-fucopyranose, for use in biosynthesis of polysaccharides, glycoproteins and phospholipids [PMID 9576794, 12369616, 16024685, 16669783]. In addition to de novo biosynthesis, salvage pathways reutilize exogenous free bases and nucleosides and some of the resulting pyrimidine nucleotides can enter the de novo biosynthesis pathways (see pyrimidine ribonucleosides salvage I, pyrimidine nucleobases salvage I and pyrimidine deoxyribonucleosides salvage). The de novo biosynthetic pathways consume relatively large amounts of high energy phosphate and reducing power, and thus organisms prefer to use salvage pathways when possible. However, the de novo biosynthetic pathways are necessary when exogenous precursors are limiting. In order to conserve resources, the de novo pathways are regulated both by allosteric enzymes and at the gene expression level. These essential, evolutionarily conserved biosynthetic and salvage pathways are found in both prokaryotes and eukaryotes. About This Pathway The pathway shown here illustrates the most common route in which pyrimidine ribonucleotides (CDP and UDP) are converted to their corresponding deoxyribonucleotides, and the DNA-specific thymine deoxyribonucleoside triphosphate dTTP is formed. It is found in archaea, bacteria, fungi, plants and animals. Deoxyribonucleotides are synthesized by reduction of ribonucleotides at the C2' position, which in this pathway is catalyzed by the rate-limiting enzyme EC 1.17.4.1, ribonucleoside-diphosphate reductase. Since this enzyme, which plays a central role in DNA replication and repair, can only perform the reduction of nucleoside-diphosphates, the conversion of the product of de novo biosynthesis, UMP, to a deoxyuridine form requires phosphorylation to UDP followed by reduction to dUDP. Likewise, reduction of the first cytidine-nucleotide that is formed de novo, CTP, to a deoxycytidine form requires dephosphorylation to CDP followed by reduction to dCDP. Formation of the DNA-specific end product dTTP requires reductive methylation of dUMP to dTMP by 5,10-methylenetetrahydropteroyl mono-L-glutamate catalyzed by thymidylate synthase, EC 2.1.1.45 (some organisms have an alternative enzyme, as described in pyrimidine deoxyribonucleotides de novo biosynthesis III). The enzyme only accepts the mono-phosphorylated form dUMP. Thus, the first deoxyuridine nucleotide that is formed, dUDP, needs to be converted to the monophosphate form before it can be reduced/methylated. This is achieved in two steps - phosphorylation to dUTP, followed by the removal of a diphosphate group, resulting in dUMP. Once dTMP is formed, two phosphorylations follow to form dTTP. The first step is catalyzed by the highly specific thymidylate kinase, while the second step is catalyzed by the broad substrate range enzyme nucleoside diphosphate kinase. In organisms that contain the enzyme dCTP deaminase (EC 3.5.4.13"), a second route forms dUMP from dCDP (see pyrimidine deoxyribonucleotides de novo biosynthesis II).
